Organism: Melanocharis versteri. Proteins placed by automatic annotation (unreviewed entries).

Sub-pathway: CTP from UDP
Step 2 of 2: CTP synthase (glutamine hydrolyzing) (EC 6.3.4.2). Genes: Ctps2 (MELVER_R00283, A0A7K7ZA49), Ctps1 (MELVER_R13230, A0A7K7ZUF9)
  UTP + L-glutamine + ATP + H2O = CTP + L-glutamate + ADP + phosphate + 2 H(+) [RHEA:26426]

Pathway: CTP biosynthesis via de novo pathway (pyrimidine metabolism) in Melanocharis versteri.
